Amino sugar and nucleotide sugar metabolism - Pectobacterium araliae
KEGG pathway parl00520
Organism: Pectobacterium araliae (Prokaryotes > Bacteria > Enterobacteria > Pectobacterium)
Projected from a reference pathway through KEGG orthologs, so not all of it need apply to this organism.
Only part of this genome's gene assignments is listed here.
Class: Metabolism > Glycan biosynthesis and metabolism

UDP-MurNAc biosynthesis, Fru-6P => UDP-MurNAc (module M00995, complete in this genome):
Step 1: D-Fructose 6-phosphate => D-Glucosamine 6-phosphate. L-Glutamine + D-Fructose 6-phosphate <=> L-Glutamate + D-Glucosamine 6-phosphate (R00768, EC 2.6.1.16). Catalysed by glutamine---fructose-6-phosphate transaminase (isomerizing): glmS (PEC302110_40810).
Step 2: D-Glucosamine 6-phosphate <=> alpha-D-Glucosamine 1-phosphate. alpha-D-Glucosamine 1-phosphate <=> D-Glucosamine 6-phosphate (R02060, EC 5.4.2.10). Catalysed by phosphoglucosamine mutase: glmM (PEC302110_06070).
Step 3: alpha-D-Glucosamine 1-phosphate => N-Acetyl-alpha-D-glucosamine 1-phosphate. Acetyl-CoA + alpha-D-Glucosamine 1-phosphate <=> CoA + N-Acetyl-alpha-D-glucosamine 1-phosphate (R05332, EC 2.3.1.157). Catalysed by bifunctional UDP-N-acetylglucosamine pyrophosphorylase / glucosamine-1-phosphate N-acetyltransferase: glmU (PEC302110_40800).
Step 4: N-Acetyl-alpha-D-glucosamine 1-phosphate => UDP-N-acetyl-alpha-D-glucosamine. UTP + N-Acetyl-alpha-D-glucosamine 1-phosphate <=> Diphosphate + UDP-N-acetyl-alpha-D-glucosamine (R00416, EC 2.7.7.23). Catalysed by bifunctional UDP-N-acetylglucosamine pyrophosphorylase / glucosamine-1-phosphate N-acetyltransferase: glmU.
Step 5: UDP-N-acetyl-alpha-D-glucosamine => UDP-N-acetyl-3-(1-carboxyvinyl)-D-glucosamine. Phosphoenolpyruvate + UDP-N-acetyl-alpha-D-glucosamine <=> UDP-N-acetyl-3-(1-carboxyvinyl)-D-glucosamine + Orthophosphate (R00660, EC 2.5.1.7). Catalysed by UDP-N-acetylglucosamine 1-carboxyvinyltransferase: murA (PEC302110_36810).
Step 6: UDP-N-acetyl-3-(1-carboxyvinyl)-D-glucosamine => UDP-N-acetylmuramate. UDP-N-acetylmuramate + NAD+ <=> UDP-N-acetyl-3-(1-carboxyvinyl)-D-glucosamine + NADH + H+ (R03191, EC 1.3.1.98). Catalysed by UDP-N-acetylmuramate dehydrogenase: murB (PEC302110_37740). Alternatively: UDP-N-acetylmuramate + NADP+ <=> UDP-N-acetyl-3-(1-carboxyvinyl)-D-glucosamine + NADPH + H+ (R03192, EC 1.3.1.98). Catalysed by UDP-N-acetylmuramate dehydrogenase: murB.

UDP-Glc biosynthesis, Glc => UDP-Glc (module M00549, complete in this genome):
Step 1: alpha-D-Glucose => alpha-D-Glucose 6-phosphate. ATP + alpha-D-Glucose <=> ADP + alpha-D-Glucose 6-phosphate (R01786, EC 2.7.1.2). Catalysed by glucokinase: glk (PEC302110_12500).
Step 2: alpha-D-Glucose 6-phosphate <=> D-Glucose 1-phosphate. D-Glucose 1-phosphate <=> alpha-D-Glucose 6-phosphate (R00959, EC 5.4.2.2). Catalysed by phosphoglucomutase: pgm (PEC302110_11990).
Step 3: D-Glucose 1-phosphate <=> UDP-glucose. UTP + D-Glucose 1-phosphate <=> Diphosphate + UDP-glucose (R00289, EC 2.7.7.9). Catalysed by UTP--glucose-1-phosphate uridylyltransferase: galU_1 (PEC302110_12840), galU_2 (PEC302110_19710).

UDP-Gal biosynthesis, Gal => UDP-Gal (module M00554, complete in this genome):
Step 1: alpha-D-Galactose => alpha-D-Galactose 1-phosphate. ATP + alpha-D-Galactose <=> ADP + alpha-D-Galactose 1-phosphate (R01092, EC 2.7.1.6). Catalysed by galactokinase: galK (PEC302110_27670).
Step 2: alpha-D-Galactose 1-phosphate <=> UDP-alpha-D-galactose. UDP-glucose + alpha-D-Galactose 1-phosphate <=> D-Glucose 1-phosphate + UDP-alpha-D-galactose (R00955, EC 2.7.7.12). Catalysed by UDPglucose--hexose-1-phosphate uridylyltransferase: galT (PEC302110_27680).

Further reactions:
- 1,6-Anhydro-N-acetyl-beta-muramate => N-Acetylmuramic acid 6-phosphate. ATP + 1,6-Anhydro-N-acetyl-beta-muramate + H2O <=> ADP + N-Acetylmuramic acid 6-phosphate (R12755, EC 2.7.1.170). Catalysed by anhydro-N-acetylmuramic acid kinase: anmK (PEC302110_22700).
- UDP-glucose => UDP-glucuronate. UDP-glucose + H2O + 2 NAD+ <=> UDP-glucuronate + 2 NADH + 2 H+ (R00286, EC 1.1.1.22). Catalysed by UDPglucose 6-dehydrogenase: ugd (PEC302110_12830).
- N-Acetyl-D-glucosamine => N-Acetyl-D-glucosamine 6-phosphate. ATP + N-Acetyl-D-glucosamine <=> ADP + N-Acetyl-D-glucosamine 6-phosphate (R01201, EC 2.7.1.59). Catalysed by N-acetylglucosamine kinase: nagK (PEC302110_23800).
- D-Fructose 6-phosphate <=> D-Mannose 6-phosphate. D-Mannose 6-phosphate <=> D-Fructose 6-phosphate (R00772, EC 5.3.1.8). Catalysed by mannose-6-phosphate isomerase: manA (PEC302110_20320).
- UDP-glucose <=> UDP-alpha-D-galactose (R00291, EC 5.1.3.2). Catalysed by UDP-glucose 4-epimerase: galE (PEC302110_12430).
- D-Glucosamine 6-phosphate => D-Fructose 6-phosphate. D-Glucosamine 6-phosphate + H2O <=> D-Fructose 6-phosphate + Ammonia (R00765, EC 3.5.99.6). Catalysed by glucosamine-6-phosphate deaminase: nagB (PEC302110_11900).
- UDP-N-acetyl-alpha-D-glucosamine <=> UDP-N-acetyl-D-mannosamine (R00420, EC 5.1.3.14). Catalysed by UDP-N-acetylglucosamine 2-epimerase (non-hydrolysing): wecB (PEC302110_01560).
- N-Acetyl-D-glucosamine 6-phosphate => D-Glucosamine 6-phosphate. N-Acetyl-D-glucosamine 6-phosphate + H2O <=> D-Glucosamine 6-phosphate + Acetate (R02059, EC 3.5.1.25). Catalysed by N-acetylglucosamine-6-phosphate deacetylase: nagA (PEC302110_11890).
- N-Acetyl-D-glucosamine => N-Acetyl-D-glucosamine 6-phosphate. Protein N(pi)-phospho-L-histidine + N-Acetyl-D-glucosamine <=> Protein histidine + N-Acetyl-D-glucosamine 6-phosphate (R05199, EC 2.7.1.193). Catalysed by sugar PTS system EIIA component: crr (PEC302110_07830).
- Chitobiose => N-Acetyl-D-glucosamine. Chitobiose + H2O <=> 2 N-Acetyl-D-glucosamine (R00022, EC 3.2.1.52). Catalysed by beta-N-acetylhexosaminidase: nagZ (PEC302110_23920).
- N-Acetylmuramic acid 6-phosphate <=> N-Acetyl-D-glucosamine 6-phosphate. (R)-Lactate + N-Acetyl-D-glucosamine 6-phosphate <=> N-Acetylmuramic acid 6-phosphate + H2O (R08555, EC 4.2.1.126). Catalysed by N-acetylmuramic acid 6-phosphate etherase: murQ_1 (PEC302110_21170), murQ_2 (PEC302110_28540).
- N-Acetylmuramate => N-Acetylmuramic acid 6-phosphate. N-Acetylmuramate + Protein N(pi)-phospho-L-histidine <=> N-Acetylmuramic acid 6-phosphate + Protein histidine (R08559, EC 2.7.1.192). Catalysed by sugar PTS system EIIA component: crr.
- alpha-D-Glucose 6-phosphate <=> beta-D-Fructose 6-phosphate (R02740, EC 5.3.1.9). Catalysed by glucose-6-phosphate isomerase: pgi (PEC302110_04050).
- alpha-D-Glucose 6-phosphate <=> D-Fructose 6-phosphate (R13199, EC 5.3.1.9). Catalysed by glucose-6-phosphate isomerase: pgi.
- D-Glucose 1-phosphate <=> ADP-glucose. ATP + D-Glucose 1-phosphate <=> Diphosphate + ADP-glucose (R00948, EC 2.7.7.27). Catalysed by glucose-1-phosphate adenylyltransferase: glgC (PEC302110_02240).
- D-Glucose 1-phosphate => dTDP-glucose. dTTP + D-Glucose 1-phosphate <=> Diphosphate + dTDP-glucose (R02328, EC 2.7.7.24). Catalysed by glucose-1-phosphate thymidylyltransferase: rfbA (PEC302110_12740).
- D-Mannose => D-Mannose 6-phosphate. Protein N(pi)-phospho-L-histidine + D-Mannose <=> Protein histidine + D-Mannose 6-phosphate (R02630, EC 2.7.1.191). Catalysed by mannose PTS system EIIAB component: manX (PEC302110_19210); mannose PTS system EIIC component: manY (PEC302110_19200).
- D-Glucose => alpha-D-Glucose 6-phosphate. Protein N(pi)-phospho-L-histidine + D-Glucose <=> Protein histidine + alpha-D-Glucose 6-phosphate (R02738, EC 2.7.1.199). Catalysed by sugar PTS system EIIA component: crr; glucose PTS system EIICB or EIICBA component: ptsG (PEC302110_23990).

Modules complete in this genome:
- UDP-Glc biosynthesis, Glc => UDP-Glc (M00549)
- UDP-Gal biosynthesis, Gal => UDP-Gal (M00554)
- UDP-GlcNAc biosynthesis, prokaryotes, Fru-6P => UDP-GlcNAc (M00909)
- UDP-MurNAc biosynthesis, Fru-6P => UDP-MurNAc (M00995)
